A KEGG organism pathway
Organism: Mycolicibacterium aubagnense (Prokaryotes > Bacteria > Actinomycetota > Mycolicibacterium)
Genes are placed on KEGG's reference pathway by orthology. The organism may not use every step.
Only part of this genome's gene assignments is listed here.

## Genes
* rnc (MAUB_54320): ribonuclease III [K03685; EC 3.1.26.3]

Name of this pathway: Ribosome biogenesis in eukaryotes - Mycolicibacterium aubagnense
KEGG pathway maub03008
Class: Genetic Information Processing > Translation

Ribosomes are the cellular factories responsible for making proteins. In eukaryotes, ribosome biogenesis involves the production and correct assembly of four rRNAs and about 80 ribosomal proteins. It requires hundreds of factors not present in the mature particle. In the absence of these proteins, ribosome biogenesis is stalled and cell growth is terminated even under optimal growth conditions. The primary pre-rRNA transcript is assembled into the 90S pre-ribosome, which contains both 40S and 60S assembly factors. Within this complex, the pre-rRNA is cleaved. pre-60S ribosomes are subjected to several sequential processing steps in the nucleoplasm involving numerous assembly intermediates before it is exported to the cytoplasm and matured into the 60S ribosomal subunit. The pre-40S ribosome is matured to the small ribosomal subunit in the cytoplasm by cleavage.
